One subsystem of EMBL GEMs Marinobacterium profundum PAMC 27536, a genome-scale metabolic model of Marinobacterium profundum PAMC 27536: 9 reactions and 19 genes.
The model file names no subsystems; reactions are grouped by the subsystem or pathway that their identifiers have in BiGG, VMH, KEGG or MetaCyc, so a group may be only a fragment of its pathway.

- ATP + (R)-Glycerate => D-Glycerate 2-phosphate + ADP + H+ in the cytosol. Glycerate kinase (EC 2.7.1.31), encoded by WP_067294200.1.
- 3-Phospho-D-glycerate + Nicotinamide adenine dinucleotide => 3-Phosphohydroxypyruvate + H+ + Nicotinamide adenine dinucleotide - reduced in the cytosol. Phosphoglycerate dehydrogenase (EC 1.1.1.95), encoded by WP_067291869.1 or WP_067293976.1 or WP_067295019.1.
- 3-Phosphohydroxypyruvate + L-Glutamate => 2-Oxoglutarate + O-Phospho-L-serine in the cytosol. Phosphoserine transaminase (EC 2.6.1.52), encoded by WP_067298812.1.
- H2O + O-Phospho-L-serine => Phosphate + L-Serine in the cytosol. Phosphoserine phosphatase (L-serine) (EC 3.1.3.3), encoded by WP_067290827.1 or WP_067290942.1 or WP_067299043.1.
- L-Serine + 5,6,7,8-Tetrahydrofolate <=> Glycine + H2O + 5,10-Methylenetetrahydrofolate in the cytosol. Glycine hydroxymethyltransferase, reversible (EC 2.1.2.1), encoded by WP_067285666.1 or WP_067285701.1 or WP_067286049.1 or WP_067296366.1.
- Acetyl-CoA + Glycine <=> L-2-Amino-3-oxobutanoate + Coenzyme A in the cytosol. Glycine C-acetyltransferase (EC 2.3.1.37), encoded by WP_067295860.1 or WP_067298724.1.
- L-Serine => Ammonium + Pyruvate in the cytosol. L-serine deaminase (EC 4.3.1.19), encoded by WP_067285662.1 or WP_067296711.1.
- D-Serine => Ammonium + Pyruvate in the cytosol. D-serine deaminase (EC 4.3.1.18), encoded by WP_067298329.1.
- Nicotinamide adenine dinucleotide + L-Threonine => L-2-Amino-3-oxobutanoate + H+ + Nicotinamide adenine dinucleotide - reduced in the cytosol. L-threonine dehydrogenase (EC 1.1.1.103), encoded by WP_067298723.1 or WP_082708704.1.

Subsystem: Glycine and Serine Metabolism